MapMan bin: DNA damage response > nucleotide excision repair (NER) > multi-functional TFIIh complex > core module > subunit XPD
Species: Arabidopsis thaliana
Database: MapMan bin assignment (PLAZA 5.0)
Identifier: 14.6.3.2.1
Parent bin: DNA damage response > nucleotide excision repair (NER) > multi-functional TFIIh complex > core module

Genes assigned to this bin (1):
- UVH6 (RAD3-like DNA-binding helicase protein)
